L-tryptophan degradation via kynurenine pathway in Vanessa tameamea

Class: Amino-acid degradation. Proteins placed by automatic annotation (unreviewed entries).

Sub-pathway: L-kynurenine from L-tryptophan
Step 1 of 2: tryptophan 2,3-dioxygenase (EC 1.13.11.11). Genes: LOC113396562 (A0A8B8I032)
  L-tryptophan + O2 = N-formyl-L-kynurenine [RHEA:24536]
